Purine nucleoside salvage in Camelus dromedarius

Class: Purine metabolism. Proteins placed by automatic annotation (unreviewed entries).

Member: purine-nucleoside phosphorylase (EC 2.4.2.1). Genes: Cadr_000005645 (A0A5N4E0B8)
  guanosine + phosphate = alpha-D-ribose 1-phosphate + guanine [RHEA:13233]
  inosine + phosphate = alpha-D-ribose 1-phosphate + hypoxanthine [RHEA:27646]
  2'-deoxyinosine + phosphate = 2-deoxy-alpha-D-ribose 1-phosphate + hypoxanthine [RHEA:27750]
  2'-deoxyguanosine + phosphate = 2-deoxy-alpha-D-ribose 1-phosphate + guanine [RHEA:27738]
